A KEGG organism pathway
Organism: Candidatus Brocadia pituitae (Prokaryotes > Bacteria > Planctomycetota > Brocadia)
Genes are placed on KEGG's reference pathway by orthology. The organism may not use every step.

Genes:
* BPIT_24500: protein translocase subunit SecY [K03076]
* BPIT_24820: preprotein translocase SecE subunit [K03073]
* BPIT_23070: preprotein translocase subunit SecG [K03075]
* BPIT_27740: conserved hypothetical protein [K03210]
* BPIT_32030: membrane protein insertase YidC [K03217]
* BPIT_02330: preprotein translocase subunit SecA [K03070; EC 7.4.2.8]
* BPIT_17340: signal recognition particle protein [K03106; EC 3.6.5.4]
* BPIT_06790: cell division protein [K03110]
* BPIT_25370: preprotein translocase [K03116]
* BPIT_34350: conserved hypothetical protein [K03116]
* BPIT_06820: twin arginine-targeting protein translocase TatC [K03118]
* BPIT_34310: type II lipoprotein signal peptidase [K03101; EC 3.4.23.36]

This pathway is Protein export - Candidatus Brocadia pituitae.
KEGG pathway bpit03060
Class: Genetic Information Processing > Folding, sorting and degradation

The protein export is the active transport of proteins from the cytoplasm to the exterior of the cell, or to the periplasmic compartment in Gram-negative bacteria. The sec dependent pathway is the general protein export system that transports newly synthesized proteins into or across the cell membrane. The translocation channel is formed from a conserved trimeric membrane protein complex, called the Sec61/SecY complex. The twin-arginine translocation (Tat) pathway is another protein transport system that transports folded proteins in bacteria, archaea, and chloroplasts. Many Tat systems comprise three functionally different membrane proteins, TatA, TatB, and TatC, but TatA and TatE seem to have overlapping functions, with TatA having by far the more important role.
